NAD(+) biosynthesis in Gordonia polyisoprenivorans VH2

Class: Cofactor biosynthesis. Proteins placed by automatic annotation (unreviewed entries).

Sub-pathway: nicotinate D-ribonucleotide from nicotinate
Step 1 of 1: nicotinate phosphoribosyltransferase (EC 6.3.4.21). Genes: pncB (GPOL_c18540, H6MW85)
  5-phospho-alpha-D-ribose 1-diphosphate + nicotinate + ATP + H2O = nicotinate beta-D-ribonucleotide + ADP + phosphate + diphosphate [RHEA:36163]

Sub-pathway: quinolinate from iminoaspartate
Step 1 of 1: quinolinate synthase (EC 2.5.1.72). Genes: nadA (GPOL_c27260, H6MRU1)
  iminosuccinate + dihydroxyacetone phosphate = quinolinate + phosphate + 2 H2O + H(+) [RHEA:25888]

Sub-pathway: nicotinate D-ribonucleotide from quinolinate
Step 1 of 1: nicotinate-nucleotide diphosphorylase (carboxylating) (EC 2.4.2.19). Genes: nadC (GPOL_c27250, H6MRU0)
  nicotinate beta-D-ribonucleotide + CO2 + diphosphate = quinolinate + 5-phospho-alpha-D-ribose 1-diphosphate + 2 H(+) [RHEA:12733]

Sub-pathway: deamido-NAD(+) from nicotinate D-ribonucleotide
Step 1 of 1: nicotinate-nucleotide adenylyltransferase (EC 2.7.7.18). Genes: nadD (GPOL_c29700, H6MUK3)
  nicotinate beta-D-ribonucleotide + ATP + H(+) = deamido-NAD(+) + diphosphate [RHEA:22860]

Sub-pathway: NAD(+) from deamido-NAD(+) (L-Gln route)
Step 1 of 1: NAD(+) synthase (glutamine-hydrolyzing) (EC 6.3.5.1). Genes: nadE (GPOL_c40410, H6MS35)
  deamido-NAD(+) + L-glutamine + ATP + H2O = L-glutamate + AMP + diphosphate + NAD(+) + H(+) [RHEA:24384]
